Staphylococcus haemolyticus Dog117_H
====================================

Carbohydrate-active enzymes of this genome, by CAZy family (locus or protein name [GenBank protein]).
Taxonomy ID: 1283
Lineage: cellular organisms; Bacteria; Bacillati; Bacillota; Bacilli; Caryophanales; Staphylococcaceae; Staphylococcus
Glycoside Hydrolases (GH) in 16 proteins; GlycosylTransferases (GT) in 20 proteins; Carbohydrate Esterases (CE) in 1 proteins; Carbohydrate-Binding Modules (CBM) in 4 proteins

GH1
  P3U69_01875 [WQL36218.1]
  P3U69_03780 (LacG) [WQL37015.1]
GH13
  P3U69_11965 (TreC) [WQL35793.1]
  P3U69_06745 [WQL34828.1]
GH25
  P3U69_12290 [WQL35849.1]
GH32
  P3U69_04525 [WQL36702.1]
GH73
  P3U69_03315 [WQL36488.1]
  P3U69_05460 [WQL36840.1]
  P3U69_01520 [WQL36153.1]
  P3U69_08470 [WQL35155.1]
  P3U69_09285 [WQL35310.1]
GH170
  P3U69_03275 [WQL36482.1]
  P3U69_00735 [WQL36010.1]
GHnc
  P3U69_02755 [WQL36383.1]
  P3U69_04255 [WQL36656.1]
  P3U69_01810 [WQL36206.1]
GT2
  P3U69_10940 [WQL35624.1]
  P3U69_00385 [WQL35948.1]
  P3U69_00505 [WQL35967.1]
  P3U69_10620 [WQL35560.1]
  P3U69_02065 [WQL36251.1]
  P3U69_10915 [WQL35619.1]
GT4
  P3U69_03030 [WQL36434.1]
  P3U69_07035 (BshA) [WQL34880.1]
  P3U69_11350 [WQL35698.1]
  P3U69_01405 (GtfA) [WQL36132.1]
  P3U69_10920 (fragment) [WQL35620.1]
GT8
  P3U69_01410 (GtfB) [WQL36133.1]
GT26
  P3U69_10960 (TarA) [WQL35627.1]
GT28
  P3U69_09445 [WQL35339.1]
  P3U69_07215 [WQL34914.1]
GT51
  P3U69_05670 [WQL37027.1]
  P3U69_04950 (SgtB) [WQL36779.1]
  P3U69_07075 [WQL34888.1]
GT119
  P3U69_04315 [WQL36667.1]
  P3U69_08935 [WQL35245.1]
CE9
  P3U69_01105 (NagA) [WQL36076.1]
CBM50
  P3U69_10370 [WQL37047.1]
  P3U69_06855 (EbpS) [WQL34850.1]
CBM50+CBM50
  P3U69_10815 [WQL35599.1]
CBM50+CBM50+CBM50
  P3U69_12020 [WQL35803.1]